Glycerophospholipid metabolism - Chlorobium limicola
KEGG pathway cli00564
Organism: Chlorobium limicola (Prokaryotes > Bacteria > Chlorobiota > Chlorobium)
Genes are placed on KEGG's reference pathway by orthology. The organism may not use every step.
Class: Metabolism > Lipid metabolism

Phosphatidylethanolamine (PE) biosynthesis, PA => PS => PE (module M00093, complete in this genome)
(1) Phosphatidate => CDP-diacylglycerol. CTP + Phosphatidate <=> Diphosphate + CDP-diacylglycerol (R01799, EC 2.7.7.41). Catalysed by phosphatidate cytidylyltransferase: Clim_0293.
(2) CDP-diacylglycerol => Phosphatidylserine. CDP-diacylglycerol + L-Serine <=> CMP + Phosphatidylserine (R01800, EC 2.7.8.8). Catalysed by CDP-diacylglycerol---serine O-phosphatidyltransferase: Clim_1525.
(3) Phosphatidylserine => Phosphatidylethanolamine. Phosphatidylserine <=> Phosphatidylethanolamine + CO2 (R02055, EC 4.1.1.65). Catalysed by phosphatidylserine decarboxylase: Clim_0625.

Further reactions
- sn-Glycero-3-phosphocholine => sn-Glycerol 3-phosphate + Choline. sn-Glycero-3-phosphocholine + H2O <=> Choline + sn-Glycerol 3-phosphate (R01030, EC 3.1.4.46). Catalysed by glycerophosphoryl diester phosphodiesterase: Clim_2310.
- sn-Glycerol 3-phosphate <=> Glycerone phosphate. sn-Glycerol 3-phosphate + NAD+ <=> Glycerone phosphate + NADH + H+ (R00842, EC 1.1.1.94). Catalysed by glycerol-3-phosphate dehydrogenase (NAD(P)+): Clim_2416.
- 1-Acyl-sn-glycerol 3-phosphate => Phosphatidate. Phosphatidate + CoA <=> 1-Acyl-sn-glycerol 3-phosphate + Acyl-CoA (R02241, EC 2.3.1.51). Catalysed by 1-acyl-sn-glycerol-3-phosphate acyltransferase: Clim_2335, Clim_1625.
- sn-Glycerol 3-phosphate <=> Glycerone phosphate. sn-Glycerol 3-phosphate + NADP+ <=> Glycerone phosphate + NADPH + H+ (R00844, EC 1.1.1.94). Catalysed by glycerol-3-phosphate dehydrogenase (NAD(P)+): Clim_2416.
- sn-Glycerol 3-phosphate => 1-Acyl-sn-glycerol 3-phosphate. Acyl phosphate + sn-Glycerol 3-phosphate <=> 1-Acyl-sn-glycerol 3-phosphate + Orthophosphate (R12241, EC 2.3.1.275). Catalysed by acyl phosphate:glycerol-3-phosphate acyltransferase: Clim_2417.
- sn-Glycero-3-phosphoethanolamine => Ethanolamine + sn-Glycerol 3-phosphate. sn-Glycero-3-phosphoethanolamine + H2O <=> Ethanolamine + sn-Glycerol 3-phosphate (R01470, EC 3.1.4.46). Catalysed by glycerophosphoryl diester phosphodiesterase: Clim_2310.
- CDP-diacylglycerol => Phosphatidylglycerophosphate. CDP-diacylglycerol + sn-Glycerol 3-phosphate <=> CMP + Phosphatidylglycerophosphate (R01801, EC 2.7.8.5). Catalysed by CDP-diacylglycerol---glycerol-3-phosphate 3-phosphatidyltransferase: Clim_0477, Clim_1731.
- Phosphatidylglycerophosphate => Phosphatidylglycerol. Phosphatidylglycerophosphate + H2O <=> Phosphatidylglycerol + Orthophosphate (R02029, EC 3.1.3.27). Catalysed by phosphatidylglycerophosphatase A: Clim_1730.

Modules complete in this genome
- Phosphatidylethanolamine (PE) biosynthesis, PA => PS => PE (M00093)
